Fatty acid biosynthesis in Pseudotabrizicola algicola

Class: Lipid metabolism. Proteins placed by automatic annotation (unreviewed entries).

Member: enoyl-[acyl-carrier-protein] reductase (NADH) (EC 1.3.1.9). Genes: fabI (G3572_06320, A0A6B3RK62), G3572_14365 (A0A6B3RMT6)
  a 2,3-saturated acyl-[ACP] + NAD(+) = a (2E)-enoyl-[ACP] + NADH + H(+) [RHEA:10240]
Member: beta-ketoacyl-[acyl-carrier-protein] synthase III (EC 2.3.1.180). Genes: fabH (G3572_02495, A0A6B3RPM3)
  malonyl-[ACP] + acetyl-CoA + H(+) = 3-oxobutanoyl-[ACP] + CO2 + CoA [RHEA:12080]
Member: 3-hydroxyacyl-[acyl-carrier-protein] dehydratase (EC 4.2.1.59). Genes: fabA (G3572_14350, A0A6B3RPJ2)
  a (3R)-hydroxyacyl-[ACP] = a (2E)-enoyl-[ACP] + H2O [RHEA:13097]
Member: 3-oxoacyl-[acyl-carrier-protein] reductase (EC 1.1.1.100). Genes: fabG (G3572_01365, A0A6B3RHW4)
  a (3R)-hydroxyacyl-[ACP] + NADP(+) = a 3-oxoacyl-[ACP] + NADPH + H(+) [RHEA:17397]
Member: beta-ketoacyl-[acyl-carrier-protein] synthase I (EC 2.3.1.41); beta-ketoacyl-[acyl-carrier-protein] synthase II (EC 2.3.1.179). Genes: fabF (G3572_00885, A0A6B3RHM4)
  a fatty acyl-[ACP] + malonyl-[ACP] + H(+) = a 3-oxoacyl-[ACP] + holo-[ACP] + CO2 [RHEA:22836]
  (9Z)-hexadecenoyl-[ACP] + malonyl-[ACP] + H(+) = 3-oxo-(11Z)-octadecenoyl-[ACP] + holo-[ACP] + CO2 [RHEA:55040]
Other members. Genes: accB (G3572_00255, A0A6B3RF91), acpP (G3572_01370, A0A6B3RFT7)
